tRNA modification in Cnuibacter physcomitrellae XAT

Genome GCF_002096055.1 (Actinomycetota); 24 of 67 orthologous groups present.

- DusA, tRNA-dihydrouridine synthase (COG0042; EC 1.3.1.91): B5808_RS10075 (WP_085019670.1, 394 aa)
  (1) 5,6-dihydrouridine(20) in tRNA + NADP(+) = uridine(20) in tRNA + NADPH + H(+). (2) 5,6-dihydrouridine(20) in tRNA + NAD(+) = uridine(20) in tRNA + NADH + H(+)
- MiaA, tRNA A37 N6-isopentenylltransferase MiaA (COG0324; EC 2.5.1.75): B5808_RS06825 (WP_085019097.1, 312 aa)
  adenosine(37) in tRNA + dimethylallyl diphosphate = N(6)-dimethylallyladenosine(37) in tRNA + diphosphate
- MiaB, tRNA A37 methylthiotransferase MiaB (COG0621; EC 2.8.4.3): B5808_RS06820 (WP_085019096.1, 537 aa)
  N(6)-dimethylallyladenosine(37) in tRNA + (sulfur carrier)-SH + AH2 + 2 S-adenosyl-L-methionine = 2-methylsulfanyl-N(6)-dimethylallyladenosine(37) in tRNA + (sulfur carrier)-H + 5'-deoxyadenosine + L-methionine + A + S-adenosyl-L-homocysteine + 2 H(+)
- TsaB, tRNA A37 threonylcarbamoyladenosine modification protein TsaB (COG1214): B5808_RS04920 (WP_085018778.1, 203 aa)
- TsaC, tRNA A37 threonylcarbamoyladenosine synthetase subunit TsaC/SUA5/YrdC (COG0009; EC 2.7.7.87): B5808_RS10395 (WP_085021450.1, 226 aa)
  L-threonine + hydrogencarbonate + ATP = L-threonylcarbamoyladenylate + diphosphate + H2O
- TsaD, tRNA A37 threonylcarbamoyltransferase TsaD (COG0533; EC 2.3.1.234): B5808_RS04930 (WP_085018780.1, 350 aa)
  L-threonylcarbamoyladenylate + adenosine(37) in tRNA = N(6)-L-threonylcarbamoyladenosine(37) in tRNA + AMP + H(+)
- TsaE, tRNA A37 threonylcarbamoyladenosine biosynthesis protein TsaE (COG0802): B5808_RS04915 (WP_085018777.1, 162 aa)
- TcdA, tRNA A37 threonylcarbamoyladenosine dehydratase (COG1179): B5808_RS13280 (WP_085020222.1, 318 aa)
- TrmD, tRNA G37 N-methylase TrmD (COG0336; EC 2.1.1.228): B5808_RS06060 (WP_085018969.1, 238 aa)
  guanosine(37) in tRNA + S-adenosyl-L-methionine = N(1)-methylguanosine(37) in tRNA + S-adenosyl-L-homocysteine + H(+)
- MnmA, tRNA U34 2-thiouridine synthase MnmA/TrmU, contains the PP-loop ATPase domain (COG0482; EC 2.8.1.13): B5808_RS06260 (WP_085019003.1, 380 aa)
  S-sulfanyl-L-cysteinyl-[protein] + uridine(34) in tRNA + AH2 + ATP = 2-thiouridine(34) in tRNA + L-cysteinyl-[protein] + A + AMP + diphosphate + H(+)
- PcnB, tRNA nucleotidyltransferase/poly(A) polymerase (COG0617; EC 2.7.7.72): B5808_RS18970 (WP_085021214.1, 475 aa)
  a tRNA precursor + 2 CTP + ATP = a tRNA with a 3' CCA end + 3 diphosphate
- Gcd14, tRNA A58 N-methylase Trm61 (COG2519; EC 2.1.1.220): B5808_RS08850 (WP_085019450.1, 348 aa)
  adenosine(58) in tRNA + S-adenosyl-L-methionine = N(1)-methyladenosine(58) in tRNA + S-adenosyl-L-homocysteine + H(+)
- SpoU, tRNA G18 (ribose-2'-O)-methylase SpoU (COG0566; EC 2.1.1.34): B5808_RS05360 (WP_085018854.1, 343 aa), B5808_RS06900 (WP_085019109.1, 266 aa), B5808_RS08915 (WP_085019462.1, 272 aa), B5808_RS14150 (WP_085020370.1, 269 aa), B5808_RS16435 (WP_229756422.1, 200 aa)
  guanosine(18) in tRNA + S-adenosyl-L-methionine = 2'-O-methylguanosine(18) in tRNA + S-adenosyl-L-homocysteine + H(+)
- TadA, tRNA(Arg) A34 adenosine deaminase TadA (COG0590; EC 3.5.4.33): B5808_RS03400 (WP_229756380.1, 160 aa), B5808_RS14845 (WP_085020486.1, 169 aa), B5808_RS15705 (WP_085020638.1, 159 aa)
  adenosine(34) in tRNA + H2O + H(+) = inosine(34) in tRNA + NH4(+)
- RluF, tRNA(Tyr)-35 pseudouridylate synthase RluF (COG1187): B5808_RS07030 (WP_085019126.1, 265 aa)
- TilS, tRNA(Ile)-lysidine synthase TilS/MesJ or tRNA-C32 2-thiocytidine synthase TtcA (COG0037; EC 6.3.4.19;EC 2.8.1.-): B5808_RS04145 (WP_085018646.1, 355 aa)
  cytidine(34) in tRNA(Ile2) + L-lysine + ATP = lysidine(34) in tRNA(Ile2) + AMP + diphosphate + H(+)
- Trm4, tRNA-C34 or C48 C5-methylase Trm4/Trm9 (COG0144; EC:2.1.1.229;EC 2.1.1.-): B5808_RS09310 (WP_085019533.1, 477 aa)
  5-(carboxymethyl)uridine(34) in tRNA + S-adenosyl-L-methionine = 5-(2-methoxy-2-oxoethyl)uridine(34) in tRNA + S-adenosyl-L-homocysteine
- TrmA, tRNA/tmRNA/rRNA uracil-C5-methylase, TrmA/RlmC/RlmD family (COG2265; EC 2.1.1.35;EC 2.1.1.189;EC 2.1.1.190): B5808_RS03245 (WP_085018377.1, 376 aa), B5808_RS12920 (WP_085020159.1, 415 aa)
  uridine(54) in tRNA + S-adenosyl-L-methionine = 5-methyluridine(54) in tRNA + S-adenosyl-L-homocysteine + H(+); uridine(747) in 23S rRNA + S-adenosyl-L-methionine = 5-methyluridine(747) in 23S rRNA + S-adenosyl-L-homocysteine + H(+); uridine(1939) in 23S rRNA + S-adenosyl-L-methionine = 5-methyluridine(1939) in 23S rRNA + S-adenosyl-L-homocysteine + H(+)
- CmoM, tRNA-U34 5-carboxymethoxyuridine methylase CmoM (COG2227; EC:2.1.1.-): B5808_RS01445 (WP_085017854.1, 281 aa), B5808_RS10165 (WP_085019686.1, 232 aa), B5808_RS15860 (WP_085020667.1, 235 aa)
- TapT, tRNA-U47 aminocarboxypropyltransferase TapT (COG1187; EC:2.5.1.25): B5808_RS07030 (WP_085019126.1, 265 aa)
  a uridine in tRNA + S-adenosyl-L-methionine = a 3-[(3S)-3-amino-3-carboxypropyl]uridine in tRNA + S-methyl-5'-thioadenosine + H(+)
- TrmN6, tRNA1(Val) A37 N6-methylase TrmN6 (COG4123; EC 2.1.1.223): B5808_RS21340 (WP_157127283.1, 293 aa)
  adenosine(37) in tRNA1(Val) + S-adenosyl-L-methionine = N(6)-methyladenosine(37) in tRNA1(Val) + S-adenosyl-L-homocysteine + H(+)
- TrmR, tRNA 5-hydroxyU34 O-methylase TrmR/YrrM (COG4122; EC 2.1.1.-): B5808_RS11060 (WP_085019839.1, 212 aa)
- TruA, tRNA-U38,U39,U40 pseudouridine synthase TruA (COG0101; EC 5.4.99.12): B5808_RS04870 (WP_085021346.1, 285 aa)
  uridine(38/39/40) in tRNA = pseudouridine(38/39/40) in tRNA
- TruB, tRNA-U55 pseudouridine synthase TruB (COG0130; EC 5.4.99.25): B5808_RS21515 (WP_229756215.1, 307 aa)
  uridine(55) in tRNA = pseudouridine(55) in tRNA
Not found in this genome: MiaE (COG4445), Bud32 (COG3642), Pcc1 (COG2892), Trm11 (COG1041), TrmB (COG0220), MnmC (COG4121), MnmE (COG0486), MnmG (COG0445), QueA (COG0809), QueC (COG0603), QueD (COG0720), QueE (COG0602), QueFC (COG0780), QueG (COG1600), CCA1 (COG1746), Cgi121 (COG1617), Pus10 (COG1258), SEN2 (COG1676), SelU (COG2603), Tan1 (COG1818), Tgt (COG0343), Thg1 (COG4021), TiaS (COG1571), TmcA (COG1444), TmcAL (COG1323), Trl1 (COG5324), Trm5 (COG2520), Trm7 (COG0293), TrmFO (COG1206), TrmJ (COG0565), Dcm (COG0270), CmoB (COG0500), TrmK (COG2384), TrmL (COG0219), TrmO (COG1720), TrmY (COG1901), Trm1 (COG1867), Trm10 (COG2419), Trm14 (COG0116), TruD (COG0585), Tyw1 (COG0731), Tyw3 (COG1590),  (COG2117)
